# Cyanoamino acid metabolism - Methylobacterium nodulans
KEGG pathway mno00460
Organism: Methylobacterium nodulans (Prokaryotes > Bacteria > Alphaproteobacteria > Methylobacterium)
Genes are placed on KEGG's reference pathway by orthology. The organism may not use every step.
Class: Metabolism > Metabolism of other amino acids

Reactions:
* alpha-Aminopropiononitrile => Alanine. alpha-Aminopropiononitrile + 2 H2O <=> Alanine + Ammonia (R03542, EC 3.5.5.1). Catalysed by nitrilase: Mnod_8527.
* gamma-Amino-gamma-cyanobutanoate => Glutamate. gamma-Amino-gamma-cyanobutanoate + 2 H2O <=> Glutamate + Ammonia (R01887, EC 3.5.5.1). Catalysed by nitrilase: Mnod_8527.
* L-Asparagine => L-Aspartate. L-Asparagine + H2O <=> L-Aspartate + Ammonia (R00485, EC 3.5.1.1). Catalysed by L-asparaginase: Mnod_0303.
* 3-Cyano-L-alanine => gamma-Glutamyl-beta-cyanoalanine. 3-Cyano-L-alanine + L-Glutamate <=> gamma-Glutamyl-beta-cyanoalanine + H2O (R03970, EC 2.3.2.2). Catalysed by gamma-glutamyltranspeptidase / glutathione hydrolase: Mnod_3710, Mnod_4485.
* 3-Aminopropiononitrile => gamma-Glutamyl-beta-aminopropiononitrile. 3-Aminopropiononitrile + L-Glutamate <=> gamma-Glutamyl-beta-aminopropiononitrile + H2O (R03971, EC 2.3.2.2). Catalysed by gamma-glutamyltranspeptidase / glutathione hydrolase: Mnod_3710, Mnod_4485.
* Dhurrin => (S)-4-Hydroxymandelonitrile. Dhurrin + H2O <=> (S)-4-Hydroxymandelonitrile + beta-D-Glucose (R10035, EC 3.2.1.21). Catalysed by beta-glucosidase: Mnod_2291.
* Glycine <=> L-Serine. 5,10-Methylenetetrahydrofolate + Glycine + H2O <=> Tetrahydrofolate + L-Serine (R00945, EC 2.1.2.1). Catalysed by glycine hydroxymethyltransferase: Mnod_8588, Mnod_3404, Mnod_5297, Mnod_5869.
* Prunasin => Mandelonitrile. Prunasin + H2O <=> Mandelonitrile + D-Glucose (R02558, EC 3.2.1.21). Catalysed by beta-glucosidase: Mnod_2291.
* Amygdalin => Prunasin. Prunasin + D-Glucose <=> Amygdalin + H2O (R02985, EC 3.2.1.21). Catalysed by beta-glucosidase: Mnod_2291.
* Lotaustralin => (2R)-2-Hydroxy-2-methylbutanenitrile. Lotaustralin + H2O <=> (2R)-2-Hydroxy-2-methylbutanenitrile + beta-D-Glucose (R10039, EC 3.2.1.21). Catalysed by beta-glucosidase: Mnod_2291.
* Linamarin => Acetone cyanohydrin. Linamarin + H2O <=> Acetone cyanohydrin + beta-D-Glucose (R10040, EC 3.2.1.21). Catalysed by beta-glucosidase: Mnod_2291.

Compounds on the reference map, across all species:
Ammonia; Glycine; L-Aspartate; L-Serine; L-Phenylalanine; L-Tyrosine; L-Cysteine; L-Asparagine; L-Valine; Glutamate; L-Isoleucine; Formamide; Mandelonitrile; Prunasin; Hydrogen cyanide; Alanine; Linamarin; 3-Cyano-L-alanine; Acetone cyanohydrin; N-Hydroxy-L-tyrosine; (E)-2-Methylpropanal oxime; (S)-4-Hydroxymandelonitrile; (E)-4-Hydroxyphenylacetaldoxime; Dhurrin; 3-Aminopropiononitrile; gamma-Glutamyl-beta-cyanoalanine; alpha-Aminopropiononitrile; gamma-Amino-gamma-cyanobutanoate; gamma-Glutamyl-beta-aminopropiononitrile; Amygdalin; Lotaustralin; N,N-Dihydroxy-L-tyrosine; Phenylacetonitrile; (Z)-Phenylacetaldehyde oxime; (2R)-2-Hydroxy-2-methylbutanenitrile; (E)-2-Methylbutanal oxime; N-Hydroxy-L-phenylalanine; (E)-Phenylacetaldoxime; N,N-Dihydroxy-L-phenylalanine; N-Hydroxy-L-isoleucine; N,N-Dihydroxy-L-isoleucine; (Z)-2-Methylbutanal oxime; N-Hydroxy-L-valine; N,N-Dihydroxy-L-valine; (Z)-2-Methylpropanal oxime

Related pathways:
* Alanine, aspartate and glutamate metabolism; Glycine, serine and threonine metabolism; Cysteine and methionine metabolism; Valine, leucine and isoleucine biosynthesis; Tyrosine metabolism; Phenylalanine metabolism; beta-Alanine metabolism; Selenocompound metabolism; D-Amino acid metabolism; Glutathione metabolism; Nitrogen metabolism
